Organism: Spiroplasma phoeniceum P40. Proteins placed by automatic annotation (unreviewed entries).

Other members. Genes: lspA (SDAV_001655, A0A345DQX1)

Pathway: lipoprotein biosynthesis (signal peptide cleavage) (protein modification) in Spiroplasma phoeniceum P40.
